Activation of RAS in B cells

Organism: Rattus norvegicus
Source: Reactome R-RNO-1169092; GO: Ras protein signal transduction (GO:0007265)

Inferred computationally, by protein orthology, from the curated human pathway; names of forms and residue numbers follow that pathway's proteins.

Parent pathway: Downstream signaling events of B Cell Receptor (BCR)

Evidence (PubMed): 10777492, 10835426, 15657177, 12730099, 11221888, 10934204, 17283063

Steps:

Step 1. Activation of RAS by RasGRP1 and RasGRP3
Inputs: GTP [cytosol] + p21 RAS:GDP [plasma membrane]
Outputs: GDP [cytosol] + p21 RAS:GTP [plasma membrane]
Catalyst: p-RASGRP1,3:DAG [plasma membrane], guanyl-nucleotide exchange factor activity (active unit: p-RASGRP1,3)
Where:
  p21 RAS:GDP = complex of GDP, mature p21 RAS
  mature p21 RAS = any of S-Farn-Me-PalmS KRAS4A (Kras), S-Farn-Me PalmS NRAS (Nras), S-Farn-Me-2xPalmS HRAS (Hras), S-Farn-Me KRAS4B (Kras)
  S-Farn-Me-PalmS KRAS4A (Kras): with S-farnesyl-L-cysteine methyl ester at 186, S-palmitoyl-L-cysteine at 180
  S-Farn-Me PalmS NRAS (Nras): with S-farnesyl-L-cysteine methyl ester at 186, S-palmitoyl-L-cysteine at 181
  S-Farn-Me-2xPalmS HRAS (Hras): with S-farnesyl-L-cysteine methyl ester at 186, S-palmitoyl-L-cysteine at 181, S-palmitoyl-L-cysteine at 184
  S-Farn-Me KRAS4B (Kras): with S-farnesyl-L-cysteine methyl ester at 185
  p21 RAS:GTP = complex of GTP, mature p21 RAS
  p-RASGRP1,3:DAG = complex of p-RASGRP1,3, DAG
  p-RASGRP1,3 = any of p-T184-RASGRP1 (Rasgrp1), p-T133-RASGRP3 homologue A0A0G2KAU4
  p-T184-RASGRP1 (Rasgrp1): with O-phospho-L-threonine at 184
  p-T133-RASGRP3 homologue A0A0G2KAU4: with O-phospho-L-threonine at 133
  DAG = 1,2-diacyl-sn-glycerol
Evidence (PubMed): 10835426, 10777492, 11221888, 10934204, 17283063

Genes (5): A0A0G2KAU4, Hras, Kras, Nras, Rasgrp1